Pathway: Streptomycin biosynthesis - Salinimicrobium tongyeongense
KEGG pathway sahn00521
Organism: Salinimicrobium tongyeongense (Prokaryotes > Bacteria > Bacteroidota > Salinimicrobium)
Projected from a reference pathway through KEGG orthologs, so not all of it need apply to this organism.
Only part of this genome's gene assignments is listed here.
Class: Metabolism > Biosynthesis of other secondary metabolites

[dTDP-L-Rha biosynthesis, Glc-1P => dTDP-L-Rha (module M00793, complete in this genome)]
(1) D-Glucose 1-phosphate => dTDP-glucose. dTTP + D-Glucose 1-phosphate <=> Diphosphate + dTDP-glucose (R02328, EC 2.7.7.24). Catalysed by glucose-1-phosphate thymidylyltransferase: JRG66_07025, rfbA (JRG66_07175).
(2) dTDP-glucose => dTDP-4-oxo-6-deoxy-D-glucose. dTDP-glucose <=> dTDP-4-oxo-6-deoxy-D-glucose + H2O (R06513, EC 4.2.1.46). Catalysed by dTDP-glucose 4,6-dehydratase: JRG66_07155, rfbB (JRG66_07180).
(3) dTDP-4-oxo-6-deoxy-D-glucose <=> dTDP-4-dehydro-beta-L-rhamnose (R06514, EC 5.1.3.13). Catalysed by dTDP-4-dehydrorhamnose 3,5-epimerase: rfbC (JRG66_07170).
(4) dTDP-4-dehydro-beta-L-rhamnose => dTDP-L-rhamnose. dTDP-L-rhamnose + NADP+ <=> dTDP-4-dehydro-beta-L-rhamnose + NADPH + H+ (R02777, EC 1.1.1.133). Catalysed by dTDP-4-dehydrorhamnose reductase: rfbD (JRG66_07165).

[Further reactions]
D-Glucose => D-Glucose 6-phosphate. ATP + D-Glucose <=> ADP + D-Glucose 6-phosphate (R00299, EC 2.7.1.2). Catalysed by glucokinase: JRG66_07385.

[Modules complete in this genome]
dTDP-L-Rha biosynthesis, Glc-1P => dTDP-L-Rha (M00793)
